ROS detoxification in Enterococcus faecalis ERR1203921
Subsystem of AGORA2 Enterococcus faecalis ERR1203921, a genome-scale metabolic model of Enterococcus faecalis ERR1203921, version 2.01. It holds 3 reactions and 3 genes.

1. Superoxide Dismutase (SPODM), EC 1.15.1.1
   2 proton + 2 superoxide => Hydrogen peroxide + O2  (cytosol)
   Genes: ERR1203921.contigs.RAST.CDS.2236

2. hydrogen peroxide reductase (thioredoxin) (THIORDXi), EC 1.11.1.7
   Hydrogen peroxide + Reduced thioredoxin => 2 Water + Oxidized thioredoxin  (cytosol)
   Genes: ERR1203921.contigs.RAST.CDS.1982

3. Hydrogen-Peroxide:Hydrogen-Peroxide Oxidoreductase Ec:1.11.1.6 (r0010)
   2 Hydrogen peroxide => 2 Water + O2  (cytosol)
   Genes: ERR1203921.contigs.RAST.CDS.2095

Genes: ERR1203921.contigs.RAST.CDS.2236, ERR1203921.contigs.RAST.CDS.1982, ERR1203921.contigs.RAST.CDS.2095